Type IV secretion system in Candidatus Steffania adelgidicola

Genome GCF_020541225.1 (Gammaproteobacteria); 1 of 18 orthologous groups present.

- TraF, Type IV secretion/DNA transfer system protease TraF (COG4959): GFK82_RS00780 (WP_226811036.1, 317 aa)
Not found in this genome: VirB1 (COG6031), VirB2 (COG3838), VirB3 (COG3702), VirB4 (COG3451), VirB5 (COG6032), VirB6 (COG3704), VirB7 (COG6033), VirB8 (COG3736), VirB9 (COG3504), VirB10 (COG2948), VirB11 (COG0630), VirD2 (COG3843), VirD4 (COG3505), VirJ (COG3946), TrbD (COG5268), TrbF (COG3701), TrbL (COG3846)
